Organism: Saccharomyces cerevisiae S288C

Components:
- DHR2 (Probable ATP-dependent RNA helicase DHR2, UniProt P36009)
- UBP10 (Ubiquitin carboxyl-terminal hydrolase 10, UniProt P53874)

Evidence: machine learning method evidence used in automatic assertion (ECO:0008004)

Complex: Predicted complex DHR2-UBP10
Complex Portal accession: CPX-27554